Mycolic acid biosynthesis - Bermanella marisrubri
KEGG pathway bmar00074
Organism: Bermanella marisrubri (Prokaryotes > Bacteria > other Gammaproteobacteria > Bermanella)
The steps and any description are KEGG's general ones. This genome's genes are matched to them by orthology.
Only part of this genome's gene assignments is listed here.
Class: Metabolism > Lipid metabolism

Mycolic acids are alpha-alkyl, beta-hydroxy long-chain fatty acids, which are essential components of the cell walls of mycobacteria and related bacteria such as Nocardia and Rhodococcus. The structures of mycolic acids are composed of a meromycolic chain and an alpha-branch. Functional groups and carbon chain lengths vary depending on the genus, species and strain levels of bacteria. Corynebacteria also synthesize mycolic acids, called corynomycolic acids, which are shorter and less modified than mycobacterial mycolic acids. In mycobacteria, the biosynthetic pathway starts with de novo synthesis and elongation of fatty acids by FAS I and FAS II, respectively. FAS II products undergo further elongation, desaturation and modification to produce meromycolic acids, while carboxylation of very-long-chain acyl-CoA further elongated by FAS I yields carboxyacyl-CoA (alpha-branch). Mycolic beta-ketoester formed by condensation of the activated meromycolic chain and the carboxylated acyl chain, upon reduction, leads to the mature mycolate, TMM (trehalose monomycolate). Mycolyltransferase (Ag85) then catalyzes the transfer of a mycolate from TMM to the cell wall arabinogalactan and to other TMMs to form mAGP and TDM (trehalose dimycolate), respectively.

Reactions:
* Malonyl-CoA + Acyl-carrier protein => Malonyl-[acyl-carrier protein]. Malonyl-CoA + Acyl-carrier protein <=> CoA + Malonyl-[acyl-carrier protein] (R01626, EC 2.3.1.39). Catalysed by [acyl-carrier-protein] S-malonyltransferase: fabD (HF888_07525), HF888_13450.
* Apo-[acyl-carrier protein] => Acyl-carrier protein. CoA + Apo-[acyl-carrier protein] <=> Adenosine 3',5'-bisphosphate + Acyl-carrier protein (R01625, EC 2.7.8.7). Catalysed by holo-[acyl-carrier protein] synthase: HF888_04910, acpS (HF888_13440).
